# GRMZM2G307588 targets

Organism: Zea mays
Source: PlantRegMap
Method: promoter scan with the factor's binding motif, no further support

Genes with the motif in their promoter (241):
GRMZM2G071832, GRMZM2G092877, GRMZM5G873546, GRMZM2G059906, GRMZM2G070605, GRMZM2G307992, GRMZM5G829894, GRMZM2G300500, GRMZM2G127853, GRMZM2G093175, GRMZM2G066578, GRMZM2G154414, GRMZM2G027479, GRMZM2G103011, GRMZM2G076665, GRMZM2G019919, GRMZM2G144020, GRMZM2G068193, sbp17, GRMZM2G160064, MIR171b, GRMZM2G089259, GRMZM5G825834, GRMZM2G082207, GRMZM2G421795,
GRMZM2G142984, GRMZM2G047178, AC200881.4_FG007, GRMZM5G862119, GRMZM2G704310, GRMZM2G324090, AC150739.3_FG001, GRMZM2G060842, AC203944.4_FG002, GRMZM2G024131, GRMZM2G066189, AC216247.3_FG001, GRMZM2G442593, GRMZM2G330693, GRMZM2G022793, AC234203.1_FG010, GRMZM2G031850, GRMZM2G026020, AC199335.3_FG002, GRMZM5G853930, GRMZM2G155370, GRMZM2G122762, GRMZM2G400596, GRMZM2G177693, GRMZM2G120016,
GRMZM2G063306, GRMZM2G470442, GRMZM2G178859, GRMZM2G046686, GRMZM2G351921, GRMZM2G336448, GRMZM2G343543, GRMZM2G435642, GRMZM2G347931, GRMZM2G527074, GRMZM2G128248, GRMZM2G434572, GRMZM5G831200, GRMZM2G010406, GRMZM2G023575, GRMZM5G808350, GRMZM2G479523, GRMZM2G165320, GRMZM2G138744, GRMZM2G053196, GRMZM2G034843, GRMZM2G173209, GRMZM2G158304, GRMZM2G045030, GRMZM2G035341,
GRMZM2G177142, GRMZM2G701738, GRMZM2G148648, GRMZM2G463441, GRMZM2G083081, GRMZM2G337881, GRMZM2G376918, GRMZM2G071294, GRMZM2G016097, GRMZM2G086258, GRMZM2G179155, GRMZM5G814389, GRMZM5G803488, GRMZM2G091782, GRMZM2G300841, AC196575.3_FG007, GRMZM2G169073, GRMZM5G808756, GRMZM2G425236, GRMZM2G019209, GRMZM2G164378, GRMZM2G025758, GRMZM2G162605, GRMZM2G500685, GRMZM2G139813,
GRMZM2G173030, GRMZM2G164672, AC208571.4_FG001, GRMZM2G032742, GRMZM5G875456, GRMZM5G806441, GRMZM2G000510, GRMZM2G025966, GRMZM2G155699, GRMZM2G023285, GRMZM2G167613, GRMZM2G046776, GRMZM2G063322, GRMZM2G559822, GRMZM2G108766, GRMZM2G148270, AC212343.3_FG002, GRMZM2G046055, GRMZM2G419844, GRMZM2G479045, AC200725.4_FG008, GRMZM5G816031, GRMZM2G061751, GRMZM2G011559, GRMZM2G119357,
GRMZM2G051613, GRMZM2G384070, GRMZM5G895282, GRMZM2G481231, GRMZM2G034511, GRMZM2G005771, GRMZM2G085068, AC194380.3_FG008, GRMZM2G098015, GRMZM2G334336, GRMZM2G089317, GRMZM2G311905, GRMZM2G114255, GRMZM2G309163, GRMZM2G400907, GRMZM2G173756, GRMZM2G315375, GRMZM2G104316, GRMZM2G145133, GRMZM2G148796, AC215907.3_FG003, GRMZM2G045064, GRMZM2G372502, GRMZM6G436821, GRMZM2G045096,
GRMZM2G047835, GRMZM2G050321, GRMZM2G135044, GRMZM2G466667, GRMZM2G070913, GRMZM2G326227, GRMZM2G099101, GRMZM2G013688, GRMZM2G132522, GRMZM2G134628, GRMZM5G808610, GRMZM2G017634, GRMZM2G151905, GRMZM2G113619, GRMZM2G079487, GRMZM2G361388, GRMZM2G086727, GRMZM2G352159, GRMZM2G075637, GRMZM2G422960, GRMZM2G366150, GRMZM2G025992, GRMZM2G005753, GRMZM2G177812, GRMZM2G096355,
GRMZM2G087850, GRMZM2G374817, GRMZM2G132184, GRMZM2G023293, GRMZM2G412888, GRMZM5G871631, GRMZM2G035276, GRMZM2G058595, GRMZM2G479125, GRMZM2G006219, GRMZM2G119214, GRMZM5G805874, GRMZM2G052816, GRMZM2G120132, GRMZM2G166944, GRMZM2G140994, GRMZM2G014409, GRMZM2G003861, GRMZM2G081032, GRMZM2G176358, GRMZM2G370044, AC210416.3_FG003, AC211976.4_FG002, GRMZM2G176665, GRMZM2G132057,
GRMZM5G809587, GRMZM2G045955, AC191539.4_FG001, GRMZM2G040954, GRMZM2G068158, GRMZM2G160032, GRMZM5G826468, GRMZM2G084195, GRMZM5G820343, GRMZM2G093557, GRMZM5G890976, GRMZM2G093217, GRMZM2G022279, GRMZM2G386276, GRMZM2G048353, GRMZM2G082271, GRMZM2G041729, GRMZM2G144890, GRMZM2G121683, GRMZM2G148229, GRMZM2G169539, GRMZM2G029756, GRMZM2G161913, AC193430.3_FG008, GRMZM2G157307,
GRMZM2G038082, GRMZM2G139462, GRMZM2G427685, GRMZM2G064386, GRMZM5G845244, GRMZM2G082976, GRMZM2G166931, GRMZM5G842410, AC233910.1_FG002, GRMZM2G485453, GRMZM2G303139, GRMZM2G493946, GRMZM2G159448, GRMZM2G024871, GRMZM2G106781, GRMZM2G458581

Family: SBP
